Organism: Schrenkiella parvula
Source: MapMan bin assignment (PLAZA 5.0)

Genes assigned to this bin (1):
- Sp5g07210

MapMan bin: Photosynthesis > photophosphorylation > photosystem I > assembly and maintenance > assembly factor (PSA3)
Identifier: 1.1.4.3.8
Parent bin: Photosynthesis > photophosphorylation > photosystem I > assembly and maintenance
